Organism: Synechocystis sp. PCC 6803

Inferred computationally, by protein orthology, from the curated rice pathway; names of forms and residue numbers follow that pathway's proteins.

Steps (the source gives no order):

1. Formation of phytoceramide
Reaction: O2 [cytosol] + DHCE [endoplasmic reticulum membrane] + NADPH [cytosol] → phytoceramide [endoplasmic reticulum membrane] + H2O + NADP+ [cytosol]
Catalysed by: sll1510 [endoplasmic reticulum membrane], fatty acid 2-hydroxylase activity
Where:
  DHCE = dihydroceramide

2. Formation of 3-ketosphinganine
Reaction: L-Ser [cytosol] + PALM-CoA [cytosol] → 3-ketosphinganine [endoplasmic reticulum membrane] + CO2 [cytosol] + CoA-SH [cytosol]
Catalysed by: bioF [endoplasmic reticulum membrane], serine C-palmitoyltransferase activity (EC 2.3.1.50)
Where:
  L-Ser = L-serine zwitterion
  PALM-CoA = palmitoyl-CoA(4-)
  3-ketosphinganine = 3-dehydrosphinganine
  CoA-SH = coenzyme A(4-)

Genes (2): bioF, sll1510

Pathway: Sphingolipid metabolism
Plant Reactome R-SPC-1119325; GO: sphingolipid metabolic process (GO:0006665)

Parent pathway: Fatty acid and lipid metabolism